# Amino acid metabolism > biosynthesis > aspartate family > aspartate-derived amino acids > lysine > diaminopimelate epimerase

Organism: Citrus clementina
Source: MapMan bin assignment (PLAZA 5.0)

Genes assigned to this bin (1):
- LOC18039528 (diaminopimelate epimerase, chloroplastic)

Identifier: 4.1.2.2.3.4
Parent bin: Amino acid metabolism > biosynthesis > aspartate family > aspartate-derived amino acids > lysine
